Glycogen biosynthesis in Nicator chloris

Class: Glycan biosynthesis. Proteins placed by automatic annotation (unreviewed entries).

Member: glycogen(starch) synthase (EC 2.4.1.11). Genes: Gys2 (NICCHL_R13681, A0A852HUS3)
  [(1->4)-alpha-D-glucosyl](n) + UDP-alpha-D-glucose = [(1->4)-alpha-D-glucosyl](n+1) + UDP + H(+) [RHEA:18549]
Member: UTP--glucose-1-phosphate uridylyltransferase (EC 2.7.7.9). Genes: Ugp2 (NICCHL_R03775, A0A852IBT5)
  alpha-D-glucose 1-phosphate + UTP + H(+) = UDP-alpha-D-glucose + diphosphate [RHEA:19889]
